Organism: Lonicera japonica
Source: MapMan bin assignment (PLAZA 5.0)

Exon Junction complex (19):
Lj2A557T53, Lj2A624G28, Lj2C557T2, Lj2C624T2, Lj5A248T74, Lj5A250G20, Lj5A252G43, Lj5A253T37, Lj5C62G3, Lj5C793G3, Lj7A514T32, Lj7A548G44, Lj8A188G51, Lj9A312G31, Lj9A506T42, Lj9A555T36, Lj9C308T7, Lj9C506T18, Lju41C23G4

NMD Nonsense-Mediated Decay (14):
Lj2A1007T38, Lj2A266G59, Lj4P588T31, Lj2C248G9, Lj4P711T30, Lj8C94T13, Lj5C270G4, Lj8C288T9, Lj2A818G16, Lj4P108T24, Lj1C1093G8, Lj9A298T75, Lj5A204T93, Lj3A887G72

NGD No-Go Decay (7):
Lj2A1095G44, Lj2P124T66, Lj4A878G36, Lj6A696G31, Lj7A526T89, Lj7C705G3, Lj9A610G56

MapMan bin: Protein biosynthesis > mRNA quality control
Identifier: 17.3
Parent bin: Protein biosynthesis
Child terms with annotated genes: Protein biosynthesis > mRNA quality control > Exon Junction complex (EJC) (19); Protein biosynthesis > mRNA quality control > NMD Nonsense-Mediated Decay (14); Protein biosynthesis > mRNA quality control > NGD No-Go Decay (7)
